IMP biosynthesis via salvage pathway in Actinobacillus delphinicola

Class: Purine metabolism. Proteins placed by automatic annotation (unreviewed entries).

Sub-pathway: IMP from hypoxanthine
Step 1 of 1: hypoxanthine phosphoribosyltransferase (EC 2.4.2.8). Genes: hpt (NCTC12871_01200, A0A448TUN7)
  GMP + diphosphate = guanine + 5-phospho-alpha-D-ribose 1-diphosphate [RHEA:25424]
  IMP + diphosphate = hypoxanthine + 5-phospho-alpha-D-ribose 1-diphosphate [RHEA:17973]
